MapMan bin: Lipid metabolism > phytosterol biosynthesis > phytosterol esterification > acyl-CoA:cholesterol acyltransferase
Species: Setaria italica
Database: MapMan bin assignment (PLAZA 5.0)
Identifier: 5.5.4.2
Parent bin: Lipid metabolism > phytosterol biosynthesis > phytosterol esterification

Genes assigned to this bin (9):
Seita.7G025000 Seita.7G127700 Seita.5G246300 Seita.7G140400 Seita.4G195500 Seita.7G025100 Seita.1G150600 Seita.1G150500 Seita.8G126200
